Organism: Mycetocola manganoxydans. Proteins placed by automatic annotation (unreviewed entries).

Other members. Genes: pgsA (D9V29_11135, A0A3L6ZRQ0), pgsA (D9V29_04310, A0A3L6ZXU3)

Pathway: phospholipid metabolism (lipid metabolism) in Mycetocola manganoxydans.
